EMBL GEMs Paeniglutamicibacter gangotriensis Lz1y: Polyprenyl Metabolism
Organism: Paeniglutamicibacter gangotriensis Lz1y
5 reactions and 2 genes.
The model file names no subsystems; reactions are grouped by the subsystem or pathway that their identifiers have in BiGG, VMH, KEGG or MetaCyc, so a group may be only a fragment of its pathway.

reaction | equation | compartment | EC | gene rule | PMID
DCPDPS | Farnesyl diphosphate + 7 Isopentenyl diphosphate => 7 Diphosphate + (E,E,E,E,E,E,E,Z,Z) Decaprenyl diphosphate | cytosol | - | - | -
UDPDPS2 | Isopentenyl diphosphate + (E,E,E,E,E,E,E,Z,Z) Decaprenyl diphosphate => Diphosphate + Undecaprenyl diphosphate | cytosol | - | WP_007272112.1 | -
Decaprenyl synthase | Farnesyl diphosphate + 7 Isopentenyl diphosphate => 7 Diphosphate + All trans Decaprenyl diphosphate | cytosol | 2.5.1.91 | - | -
Undecaprenyl-diphosphate synthase | Isopentenyl diphosphate + All trans Decaprenyl diphosphate => Diphosphate + Undecaprenyl diphosphate | cytosol | - | WP_007272112.1 | -
2C-methyl-D-erythritol 2,4 cyclodiphosphate dehydratase | 2-C-methyl-D-erythritol 2,4-cyclodiphosphate + H+ => 1-hydroxy-2-methyl-2-(E)-butenyl 4-diphosphate + H2O | cytosol | - | WP_043473767.1 | -

Genes: WP_043473767.1, WP_007272112.1